Nucleotide Salvage Pathway in Citreicella marina DSM 26424
Subsystem of EMBL GEMs Citreicella marina DSM 26424, a genome-scale metabolic model of Citreicella marina DSM 26424. It holds 90 reactions and 58 genes.
The model file names no subsystems; reactions are grouped by the subsystem or pathway that their identifiers have in BiGG, VMH, KEGG or MetaCyc, so a group may be only a fragment of its pathway.

1. Adenylate kinase, EC 2.7.4.3
   AMP + ATP ⇌ 2 ADP  (cytosol)
   Genes: WP_089843628.1 or WP_089852250.1

2. Adentylate kinase (GTP), EC 2.7.4.4
   AMP + GTP ⇌ ADP + GDP  (cytosol)
   Genes: WP_089843628.1 or WP_089852250.1

3. Adenylate cyclase, EC 4.6.1.1
   ATP → CAMP + Diphosphate  (cytosol)

4. 3',5'-cyclic-nucleotide phosphodiesterase, EC 3.1.4.53
   CAMP + H2O → AMP + H+  (cytosol)
   Genes: VK682_RS05060

5. AMP nucleosidase, EC 3.2.2.4
   AMP + H2O → Adenine + Alpha-D-Ribose 5-phosphate  (cytosol)
   Genes: VK682_RS07570

6. Adenine deaminase, EC 3.5.4.2
   Adenine + H+ + H2O → Hypoxanthine + Ammonium  (cytosol)
   Genes: WP_089842306.1 or WP_089849434.1

7. Hypoxanthine dehydrogenase, EC 1.17.1.4
   H2O + Hypoxanthine + NAD+ → H+ + NADH + Xanthine  (cytosol)
   Genes: WP_089844909.1 or WP_089847953.1 or WP_089851709.1 or (WP_089844917.1 and WP_089844919.1)

8. Purine-nucleoside phosphorylase (Xanthosine), EC 2.4.2.1
   Phosphate + Xanthosine ⇌ Alpha-D-Ribose 1-phosphate + Xanthine  (cytosol)
   Genes: WP_089845840.1

9. Purine-nucleoside phosphorylase (Adenosine), EC 2.4.2.1
   Adenosine + Phosphate ⇌ Adenine + Alpha-D-Ribose 1-phosphate  (cytosol)
   Genes: WP_089845840.1

10. Adenine phosphoribosyltransferase, EC 2.4.2.8
   Adenine + 5-Phospho-alpha-D-ribose 1-diphosphate → AMP + Diphosphate  (cytosol)
   Genes: WP_089852013.1

11. Purine-nucleoside phosphorylase (Deoxyadenosine), EC 2.4.2.1
   Deoxyadenosine + Phosphate ⇌ 2-Deoxy-D-ribose 1-phosphate + Adenine  (cytosol)
   Genes: WP_089845840.1

12. Deoxyuridine phosphorylase, EC 2.4.2.4
   Deoxyuridine + Phosphate ⇌ 2-Deoxy-D-ribose 1-phosphate + Uracil  (cytosol)
   Genes: WP_089845792.1 or WP_089845840.1

13. Purine-nucleoside phosphorylase (Deoxyguanosine), EC 2.4.2.4
   Deoxyguanosine + Phosphate ⇌ 2-Deoxy-D-ribose 1-phosphate + Guanine  (cytosol)
   Genes: WP_089845840.1

14. Purine-nucleoside phosphorylase (Deoxyinosine), EC 2.4.2.4
   Deoxyinosine + Phosphate ⇌ 2-Deoxy-D-ribose 1-phosphate + Hypoxanthine  (cytosol)
   Genes: WP_089845840.1

15. Thymidine phosphorylase, EC 2.4.2.4
   Phosphate + Thymidine ⇌ 2-Deoxy-D-ribose 1-phosphate + Thymine  (cytosol)
   Genes: WP_089845792.1

16. Hypoxanthine phosphoribosyltransferase (Hypoxanthine), EC 2.4.2.8
   Hypoxanthine + 5-Phospho-alpha-D-ribose 1-diphosphate → IMP + Diphosphate  (cytosol)
   Genes: gpt or WP_089848550.1

17. 5'-nucleotidase (IMP), EC 3.1.3.5
   H2O + IMP → Inosine + Phosphate  (cytosol)
   Genes: surE

18. Inosine hydrolase, EC 3.2.2.8
   H2O + Inosine → Hypoxanthine + D-Ribose  (cytosol)
   Genes: WP_089847309.1

19. Purine-nucleoside phosphorylase (Inosine), EC 2.4.2.15
   Inosine + Phosphate ⇌ Hypoxanthine + Alpha-D-Ribose 1-phosphate  (cytosol)
   Genes: WP_089845840.1

20. Purine-nucleoside phosphorylase (Guanosine), EC 2.4.2.15
   Guanosine + Phosphate ⇌ Guanine + Alpha-D-Ribose 1-phosphate  (cytosol)
   Genes: WP_089845840.1

21. Guanine deaminase, EC 3.5.4.3
   Guanine + H+ + H2O → Ammonium + Xanthine  (cytosol)
   Genes: WP_089844925.1 or VK682_RS16310

22. Xanthine dehydrogenase, EC 1.17.1.4
   H2O + NAD+ + Xanthine → H+ + NADH + Urate  (cytosol)
   Genes: WP_089844909.1 or WP_089847953.1 or WP_089851709.1 or (WP_089844917.1 and WP_089844919.1)

23. Xanthine phosphoribosyltransferase, EC 2.4.2.8
   5-Phospho-alpha-D-ribose 1-diphosphate + Xanthine → Diphosphate + Xanthosine 5'-phosphate  (cytosol)
   Genes: gpt

24. 5'-nucleotidase (XMP), EC 3.1.3.5
   H2O + Xanthosine 5'-phosphate → Phosphate + Xanthosine  (cytosol)
   Genes: WP_089843369.1 or surE

25. Xanthosine hydrolase, EC 3.2.2.1
   H2O + Xanthosine → D-Ribose + Xanthine  (cytosol)
   Genes: WP_089847309.1

26. Guanine phosphoribosyltransferase, EC 2.4.2.8
   Guanine + 5-Phospho-alpha-D-ribose 1-diphosphate → GMP + Diphosphate  (cytosol)
   Genes: gpt or WP_089848550.1 or WP_089852013.1

27. Guanylate kinase (GMP:ATP), EC 2.7.4.8
   ATP + GMP ⇌ ADP + GDP  (cytosol)
   Genes: WP_089848637.1

28. 5'-nucleotidase (GMP), EC 3.1.3.5
   GMP + H2O → Guanosine + Phosphate  (cytosol)
   Genes: WP_089843369.1 or surE

29. Uracil phosphoribosyltransferase, EC 2.4.2.9
   5-Phospho-alpha-D-ribose 1-diphosphate + Uracil → Diphosphate + UMP  (cytosol)
   Genes: upp

30. 5'-nucleotidase (UMP), EC 3.1.3.5
   H2O + UMP → Phosphate + Uridine  (cytosol)
   Genes: WP_089843369.1 or surE or VK682_RS18335

31. UMP kinase, EC 2.7.4.4
   ATP + UMP ⇌ ADP + UDP  (cytosol)
   Genes: WP_089843333.1 or pyrH

32. ATP amine hydrolysis (spontaneous), EC 3.5.4.18
   ATP + H+ + H2O → ITP + Ammonium  (cytosol)
   Genes: none (spontaneous)

33. Adentylate kinase (ITP)
   AMP + ITP ⇌ ADP + IDP  (cytosol)
   Genes: WP_089843628.1 or WP_089852250.1

34. Nucleoside triphosphate pyrophosphorylase (itp), EC 3.6.1.8
   H2O + ITP → H+ + IMP + Diphosphate  (cytosol)
   Genes: rdgB

35. Cytosine deaminase, EC 3.5.4.1
   Cytosine + H+ + H2O → Ammonium + Uracil  (cytosol)
   Genes: WP_089848253.1 or WP_089848927.1 or WP_089850615.1

36. Cytidylate kinase (CMP), EC 2.7.4.25
   ATP + CMP ⇌ ADP + CDP  (cytosol)
   Genes: WP_089843333.1

37. Nucleoside-diphosphate kinase (ATP:CDP), EC 2.7.4.6
   ATP + CDP ⇌ ADP + CTP  (cytosol)
   Genes: WP_089843628.1 or ndk

38. Nucleoside triphosphate pyrophosphorylase (ctp), EC 3.6.1.8
   CTP + H2O → CMP + H+ + Diphosphate  (cytosol)
   Genes: WP_089843933.1 or WP_089851187.1

39. Ribonucleoside-diphosphate reductase (CDP), EC 1.17.4.1
   CDP + Reduced thioredoxin → DCDP + H2O + Oxidized thioredoxin  (cytosol)
   Genes: WP_089842979.1 or WP_089847380.1 or trxA or VK682_RS22220 or (nrdF and WP_089845212.1)

40. Cytidylate kinase (dCMP), EC 2.7.4.25
   ATP + DCMP ⇌ ADP + DCDP  (cytosol)
   Genes: WP_089843333.1

41. Nucleoside-diphosphate kinase (ATP:dCDP), EC 2.7.4.6
   ATP + DCDP ⇌ ADP + DCTP  (cytosol)
   Genes: WP_089843628.1 or ndk

42. Nucleoside triphosphate pyrophosphorylase (dctp), EC 3.6.1.65
   DCTP + H2O → DCMP + H+ + Diphosphate  (cytosol)
   Genes: WP_089843933.1 or WP_089851187.1

43. 5'-nucleotidase (dCMP), EC 3.1.3.89
   DCMP + H2O → Deoxycytidine + Phosphate  (cytosol)
   Genes: WP_089843369.1 or surE

44. Deoxycytidine deaminase, EC 3.5.4.5
   Deoxycytidine + H+ + H2O → Deoxyuridine + Ammonium  (cytosol)
   Genes: WP_089845794.1

45. Deoxyuridine kinase (ATP:Deoxyuridine), EC 2.7.1.21
   ATP + Deoxyuridine → ADP + DUMP + H+  (cytosol)
   Genes: WP_089842136.1

46. 5'-nucleotidase (dUMP), EC 3.1.3.89
   DUMP + H2O → Deoxyuridine + Phosphate  (cytosol)
   Genes: WP_089843369.1 or surE or VK682_RS18335

47. Thymidylate synthase, EC 2.1.1.45
   DUMP + 5,10-Methylenetetrahydrofolate → 7,8-Dihydrofolate + DTMP  (cytosol)
   Genes: WP_089843784.1 or VK682_RS04620

48. DTMP kinase, EC 2.7.4.9
   ATP + DTMP ⇌ ADP + DTDP  (cytosol)
   Genes: WP_089844428.1

49. Nucleoside-diphosphate kinase (ATP:dTDP), EC 2.7.4.6
   ATP + DTDP ⇌ ADP + DTTP  (cytosol)
   Genes: WP_089843628.1 or ndk

50. Nucleoside triphosphate pyrophosphorylase (dttp), EC 3.6.1.19
   DTTP + H2O → DTMP + H+ + Diphosphate  (cytosol)
   Genes: WP_089851187.1

51. 5'-nucleotidase (dTMP), EC 3.1.3.89
   DTMP + H2O → Phosphate + Thymidine  (cytosol)
   Genes: WP_089843369.1 or surE or VK682_RS18335

52. Thymidine kinase (ATP:thymidine), EC 2.7.1.21
   ATP + Thymidine → ADP + DTMP + H+  (cytosol)
   Genes: WP_089842136.1

53. Uridylate kinase (dUMP), EC 2.7.4.9
   ATP + DUMP ⇌ ADP + DUDP  (cytosol)
   Genes: pyrH

54. Nucleoside-diphosphate kinase (ATP:dUDP), EC 2.7.4.6
   ATP + DUDP ⇌ ADP + DUTP  (cytosol)
   Genes: WP_089843628.1 or ndk

55. DUTP diphosphatase, EC 3.6.1.23
   DUTP + H2O → DUMP + H+ + Diphosphate  (cytosol)
   Genes: WP_089845768.1

56. Ribonucleoside-diphosphate reductase (CDP) (glutaredoxin)
   CDP + Glutaredoxin (reduced) → DCDP + Glutaredoxin (oxidized) + H2O  (cytosol)
   Genes: nrdF and WP_089845212.1 and grxC

57. Diguanylate cyclase
   2 GTP → 2 Diphosphate + Cyclic diguanosine monophosphate  (cytosol)
   Genes: WP_089844086.1 or WP_089844485.1 or WP_089847537.1 or ntrX or WP_089849574.1 or WP_089849576.1 or WP_089851750.1

58. GTP amine hydrolysis (spontaneous)
   GTP + H+ + H2O → Ammonium + XTP  (cytosol)
   Genes: none (spontaneous)

59. Nucleoside triphosphate pyrophosphorylase (xtp), EC 3.6.1.66
   H2O + XTP → H+ + Diphosphate + Xanthosine 5'-phosphate  (cytosol)
   Genes: rdgB

60. Linear diguanylate phosphodiesterase
   H2O + 5-Phosphoguanylyl(3->5)guanosine → 2 GMP + H+  (cytosol)

61. Nucleoside-diphosphate kinase (ATP:GDP), EC 2.7.4.6
   ATP + GDP ⇌ ADP + GTP  (cytosol)
   Genes: WP_089843628.1 or ndk

62. Nucleoside-diphosphate kinase (ATP:UDP), EC 2.7.4.6
   ATP + UDP ⇌ ADP + UTP  (cytosol)
   Genes: WP_089843628.1 or ndk

63. Nucleoside triphosphate pyrophosphorylase (utp), EC 3.6.1.8
   H2O + UTP → H+ + Diphosphate + UMP  (cytosol)
   Genes: WP_089851187.1

64. Nicotinate-nucleotide adenylyltransferase, EC 2.7.7.18
   ATP + H+ + Nicotinate D-ribonucleotide ⇌ Deamino-NAD+ + Diphosphate  (cytosol)
   Genes: WP_089843486.1

65. 5'-nucleotidase (CMP), EC 3.1.3.91
   CMP + H2O → Cytidine + Phosphate  (cytosol)
   Genes: WP_089843369.1 or surE

66. Cytidine deaminase, EC 3.5.4.5
   Cytidine + H+ + H2O → Ammonium + Uridine  (cytosol)
   Genes: WP_089845794.1

67. 5'-nucleotidase (AMP), EC 3.1.3.5
   AMP + H2O → Adenosine + Phosphate  (cytosol)
   Genes: WP_089843369.1 or surE

68. Adenosine deaminase, EC 3.5.4.4
   Adenosine + H+ + H2O → Inosine + Ammonium  (cytosol)
   Genes: WP_089846107.1

69. Adenosine kinase, EC 2.7.1.74
   Adenosine + ATP → ADP + AMP + H+  (cytosol)
   Genes: WP_089843628.1 or WP_089846304.1 or WP_089852250.1

70. Nucleoside triphosphate pyrophosphorylase (gtp), EC 3.6.1.8
   GTP + H2O → GMP + H+ + Diphosphate  (cytosol)
   Genes: WP_089843933.1 or WP_089851187.1

71. Nucleoside triphosphate pyrophosphorylase (atp), EC 3.6.1.8
   ATP + H2O → AMP + H+ + Diphosphate  (cytosol)
   Genes: WP_089851187.1

72. Ribonucleoside-diphosphate reductase (ADP), EC 1.17.4.1
   ADP + Reduced thioredoxin → DADP + H2O + Oxidized thioredoxin  (cytosol)
   Genes: WP_089842979.1 or WP_089847380.1 or trxA or VK682_RS22220

73. Deoxyadenylate kinase, EC 2.7.4.3
   ATP + DAMP ⇌ ADP + DADP  (cytosol)
   Genes: WP_089843628.1 or WP_089847545.1 or WP_089852250.1

74. Nucleoside-diphosphate kinase (ATP:dADP), EC 2.7.4.6
   ATP + DADP ⇌ ADP + DATP  (cytosol)
   Genes: WP_089843628.1 or ndk

75. DATP amine hydrolysis (spontaneous)
   DATP + H+ + H2O → DITP + Ammonium  (cytosol)
   Genes: none (spontaneous)

76. Nucleoside triphosphate pyrophosphorylase (ditp), EC 3.6.1.66
   DITP + H2O → DIMP + H+ + Diphosphate  (cytosol)
   Genes: rdgB

77. 5'-nucleotidase (dIMP)
   DIMP + H2O → Deoxyinosine + Phosphate  (cytosol)
   Genes: surE

78. Nucleoside triphosphate pyrophosphorylase (datp), EC 3.6.1.19
   DATP + H2O → DAMP + H+ + Diphosphate  (cytosol)
   Genes: WP_089851187.1

79. 5'-nucleotidase (dAMP), EC 3.1.3.89
   DAMP + H2O → Deoxyadenosine + Phosphate  (cytosol)
   Genes: WP_089843369.1 or surE

80. Deoxyadenosine deaminase, EC 3.5.4.4
   Deoxyadenosine + H+ + H2O → Deoxyinosine + Ammonium  (cytosol)
   Genes: WP_089846107.1

81. Ribonucleoside-diphosphate reductase (ADP) (glutaredoxin)
   ADP + Glutaredoxin (reduced) → DADP + Glutaredoxin (oxidized) + H2O  (cytosol)
   Genes: nrdF and WP_089845212.1 and grxC

82. Ribonucleoside-diphosphate reductase (GDP), EC 1.17.4.1
   GDP + Reduced thioredoxin → DGDP + H2O + Oxidized thioredoxin  (cytosol)
   Genes: WP_089842979.1 or WP_089847380.1 or trxA or VK682_RS22220 or (nrdF and WP_089845212.1)

83. Deoxyguanylate kinase (dGMP:ATP), EC 2.7.4.8
   ATP + DGMP ⇌ ADP + DGDP  (cytosol)
   Genes: WP_089848637.1

84. Nucleoside-diphosphate kinase (ATP:dGDP), EC 2.7.4.6
   ATP + DGDP ⇌ ADP + DGTP  (cytosol)
   Genes: WP_089843628.1 or ndk

85. Nucleoside triphosphate pyrophosphorylase (dgtp), EC 3.6.1.19
   DGTP + H2O → DGMP + H+ + Diphosphate  (cytosol)
   Genes: WP_089843933.1 or WP_089851187.1

86. 5'-nucleotidase (dGMP), EC 3.1.3.89
   DGMP + H2O → Deoxyguanosine + Phosphate  (cytosol)
   Genes: WP_089843369.1 or surE

87. Nucleoside triphosphate tripolyhydrolase, EC 3.1.5.1
   DGTP + H2O → Deoxyguanosine + Inorganic triphosphate  (cytosol)
   Genes: WP_089851154.1

88. Ribonucleoside-diphosphate reductase (GDP) (glutaredoxin)
   GDP + Glutaredoxin (reduced) → DGDP + Glutaredoxin (oxidized) + H2O  (cytosol)
   Genes: nrdF and WP_089845212.1 and grxC

89. Ribonucleoside-diphosphate reductase (UDP), EC 1.17.4.1
   Reduced thioredoxin + UDP → DUDP + H2O + Oxidized thioredoxin  (cytosol)
   Genes: WP_089842979.1 or WP_089847380.1 or trxA or VK682_RS22220

90. Ribonucleoside-diphosphate reductase (UDP) (glutaredoxin)
   Glutaredoxin (reduced) + UDP → DUDP + Glutaredoxin (oxidized) + H2O  (cytosol)
   Genes: nrdF and WP_089845212.1 and grxC